# beta-Lactam resistance - Sporosarcina thermotolerans
KEGG pathway stho01501
Organism: Sporosarcina thermotolerans (Prokaryotes > Bacteria > Bacilli > Sporosarcina)
Genes are placed on KEGG's reference pathway by orthology. The organism may not use every step.
Only part of this genome's gene assignments is listed here.
Class: Human Diseases > Drug resistance: antimicrobial

The beta-lactam antibiotics are the most widely used group of antibiotics, which exert their effect by interfering with the structural crosslinking of peptidoglycans in bacterial cell walls. Over the past decades, a rapid increase in the number of beta-lactam-resistant clinical isolates is observed. Bacterial resistance to beta-lactam antibiotics can be achieved by any of the following strategies: producing inactivating enzymes called beta-lactamases, altering the beta-lactam targets of penicillin-binding proteins (PBPs), reducing transport of beta-lactams into the periplasmic space via changes in porins, and using the mechanisms for exclusion of beta-lactams by way of efflux pumps. Resistance may result from intrinsic properties of organisms, through gene mutations, and through plasmid- and transposon-specified genes.

## Interactions and regulation (reference wiring, genes placed by orthology)
beta-Lactam antibiotics inhibits QNH10_12935 [mrcA], QNH10_08225 [pbp2A] and QNH10_05210 [abcA].
beta-Lactam antibiotics indirectly activates QNH10_14640 [oppD].
QNH10_14640 [oppD] indirectly activates nagZ.

## Genes
nagZ (QNH10_17125): beta-N-acetylhexosaminidase [K01207; EC 3.2.1.52]
QNH10_12935: transglycosylase domain-containing protein [K05366; EC 2.4.99.28, 3.4.16.4]
QNH10_08225: penicillin-binding transpeptidase domain-containing protein [K12555; EC 2.4.99.28, 3.4.16.4]
QNH10_14640: ABC transporter ATP-binding protein [K15583]
QNH10_05210: ABC transporter ATP-binding protein [K18104; EC 7.6.2.2]
